Glycerolipid metabolism in Ogataea polymorpha (part 2 of 3)
Subsystem of modelHpoBIGG (hanpo-GEM), a genome-scale metabolic model of Ogataea polymorpha. It holds 327 reactions and 46 genes.

reaction | equation | compartment | EC | gene rule | PMID
PC (1-18:0, 2-18:1) diacylglycerol (1-16:0, 2-18:1) acyltransferase, ER membrane | diglyceride (1-16:0, 2-18:1) + phosphatidylcholine (1-18:0, 2-18:1) <-> triglyceride (1-16:0, 2-18:1, 3-18:1) + 1-acylglycerophosphocholine (18:0) | endoplasmic reticulum membrane | 2.3.1.158 | Hanpo2_86309 | 22345606
PC (1-18:0, 2-16:1) diacylglycerol (1-16:1, 2-18:1) acyltransferase, ER membrane | diglyceride (1-16:1, 2-18:1) + phosphatidylcholine (1-18:0, 2-16:1) <-> triglyceride (1-16:1, 2-18:1, 3-16:1) + 1-acylglycerophosphocholine (18:0) | endoplasmic reticulum membrane | 2.3.1.158 | Hanpo2_86309 | 22345606
PE (1-16:0, 2-16:1) diacylglycerol (1-16:1, 2-18:1) acyltransferase, ER membrane | diglyceride (1-16:1, 2-18:1) + phosphatidylethanolamine (1-16:0, 2-16:1) <-> triglyceride (1-16:1, 2-18:1, 3-16:1) + 1-acylglycerophosphoethanolamine (16:0) | endoplasmic reticulum membrane | 2.3.1.158 | Hanpo2_86309 | 22345606
PE (1-16:1, 2-16:1) diacylglycerol (1-16:1, 2-18:1) acyltransferase, ER membrane | diglyceride (1-16:1, 2-18:1) + phosphatidylethanolamine (1-16:1, 2-16:1) <-> triglyceride (1-16:1, 2-18:1, 3-16:1) + 1-acylglycerophosphoethanolamine (16:1) | endoplasmic reticulum membrane | 2.3.1.158 | Hanpo2_86309 | 22345606
PE (1-18:0, 2-16:1) diacylglycerol (1-16:1, 2-18:1) acyltransferase, ER membrane | diglyceride (1-16:1, 2-18:1) + phosphatidylethanolamine (1-18:0, 2-16:1) <-> triglyceride (1-16:1, 2-18:1, 3-16:1) + 1-acylglycerophosphoethanolamine (18:0) | endoplasmic reticulum membrane | 2.3.1.158 | Hanpo2_86309 | 22345606
PE (1-18:1, 2-16:1) diacylglycerol (1-16:1, 2-18:1) acyltransferase, ER membrane | diglyceride (1-16:1, 2-18:1) + phosphatidylethanolamine (1-18:1, 2-16:1) <-> triglyceride (1-16:1, 2-18:1, 3-16:1) + 1-acylglycerophosphoethanolamine (18:1) | endoplasmic reticulum membrane | 2.3.1.158 | Hanpo2_86309 | 22345606
PC (1-16:0, 2-16:1) diacylglycerol (1-16:1, 2-18:1) acyltransferase, ER membrane | diglyceride (1-16:1, 2-18:1) + phosphatidylcholine (1-16:0, 2-16:1) <-> triglyceride (1-16:1, 2-18:1, 3-16:1) + 1-acylglycerophosphocholine (16:0) | endoplasmic reticulum membrane | 2.3.1.158 | Hanpo2_86309 | 22345606
PC (1-16:1, 2-16:1) diacylglycerol (1-16:1, 2-18:1) acyltransferase, ER membrane | diglyceride (1-16:1, 2-18:1) + phosphatidylcholine (1-16:1, 2-16:1) <-> triglyceride (1-16:1, 2-18:1, 3-16:1) + 1-acylglycerophosphocholine (16:1) | endoplasmic reticulum membrane | 2.3.1.158 | Hanpo2_86309 | 22345606
PC (1-18:1, 2-16:1) diacylglycerol (1-16:1, 2-18:1) acyltransferase, ER membrane | diglyceride (1-16:1, 2-18:1) + phosphatidylcholine (1-18:1, 2-16:1) <-> triglyceride (1-16:1, 2-18:1, 3-16:1) + 1-acylglycerophosphocholine (18:1) | endoplasmic reticulum membrane | 2.3.1.158 | Hanpo2_86309 | 22345606
PC (1-18:1, 2-18:1) diacylglycerol (1-16:1, 2-18:1) acyltransferase, ER membrane | diglyceride (1-16:1, 2-18:1) + phosphatidylcholine (1-18:1, 2-18:1) <-> triglyceride (1-16:1, 2-18:1, 3-18:1) + 1-acylglycerophosphocholine (18:1) | endoplasmic reticulum membrane | 2.3.1.158 | Hanpo2_86309 | 22345606
PE (1-16:0, 2-18:1) diacylglycerol (1-16:1, 2-18:1) acyltransferase, ER membrane | diglyceride (1-16:1, 2-18:1) + phosphatidylethanolamine (1-16:0, 2-18:1) <-> triglyceride (1-16:1, 2-18:1, 3-18:1) + 1-acylglycerophosphoethanolamine (16:0) | endoplasmic reticulum membrane | 2.3.1.158 | Hanpo2_86309 | 22345606
PE (1-16:1, 2-18:1) diacylglycerol (1-16:1, 2-18:1) acyltransferase, ER membrane | diglyceride (1-16:1, 2-18:1) + phosphatidylethanolamine (1-16:1, 2-18:1) <-> triglyceride (1-16:1, 2-18:1, 3-18:1) + 1-acylglycerophosphoethanolamine (16:1) | endoplasmic reticulum membrane | 2.3.1.158 | Hanpo2_86309 | 22345606
PE (1-18:0, 2-18:1) diacylglycerol (1-16:1, 2-18:1) acyltransferase, ER membrane | diglyceride (1-16:1, 2-18:1) + phosphatidylethanolamine (1-18:0, 2-18:1) <-> triglyceride (1-16:1, 2-18:1, 3-18:1) + 1-acylglycerophosphoethanolamine (18:0) | endoplasmic reticulum membrane | 2.3.1.158 | Hanpo2_86309 | 22345606
PE (1-18:1, 2-18:1) diacylglycerol (1-16:1, 2-18:1) acyltransferase, ER membrane | diglyceride (1-16:1, 2-18:1) + phosphatidylethanolamine (1-18:1, 2-18:1) <-> triglyceride (1-16:1, 2-18:1, 3-18:1) + 1-acylglycerophosphoethanolamine (18:1) | endoplasmic reticulum membrane | 2.3.1.158 | Hanpo2_86309 | 22345606
PC (1-16:0, 2-18:1) diacylglycerol (1-16:1, 2-18:1) acyltransferase, ER membrane | diglyceride (1-16:1, 2-18:1) + phosphatidylcholine (1-16:0, 2-18:1) <-> triglyceride (1-16:1, 2-18:1, 3-18:1) + 1-acylglycerophosphocholine (16:0) | endoplasmic reticulum membrane | 2.3.1.158 | Hanpo2_86309 | 22345606
PC (1-16:1, 2-18:1) diacylglycerol (1-16:1, 2-18:1) acyltransferase, ER membrane | diglyceride (1-16:1, 2-18:1) + phosphatidylcholine (1-16:1, 2-18:1) <-> triglyceride (1-16:1, 2-18:1, 3-18:1) + 1-acylglycerophosphocholine (16:1) | endoplasmic reticulum membrane | 2.3.1.158 | Hanpo2_86309 | 22345606
PC (1-18:0, 2-18:1) diacylglycerol (1-16:1, 2-18:1) acyltransferase, ER membrane | diglyceride (1-16:1, 2-18:1) + phosphatidylcholine (1-18:0, 2-18:1) <-> triglyceride (1-16:1, 2-18:1, 3-18:1) + 1-acylglycerophosphocholine (18:0) | endoplasmic reticulum membrane | 2.3.1.158 | Hanpo2_86309 | 22345606
PC (1-18:0, 2-16:1) diacylglycerol (1-18:0, 2-18:1) acyltransferase, ER membrane | diglyceride (1-18:0, 2-18:1) + phosphatidylcholine (1-18:0, 2-16:1) <-> triglyceride (1-18:0, 2-18:1, 3-16:1) + 1-acylglycerophosphocholine (18:0) | endoplasmic reticulum membrane | 2.3.1.158 | Hanpo2_86309 | 22345606
PE (1-16:0, 2-16:1) diacylglycerol (1-18:0, 2-18:1) acyltransferase, ER membrane | diglyceride (1-18:0, 2-18:1) + phosphatidylethanolamine (1-16:0, 2-16:1) <-> triglyceride (1-18:0, 2-18:1, 3-16:1) + 1-acylglycerophosphoethanolamine (16:0) | endoplasmic reticulum membrane | 2.3.1.158 | Hanpo2_86309 | 22345606
PE (1-16:1, 2-16:1) diacylglycerol (1-18:0, 2-18:1) acyltransferase, ER membrane | diglyceride (1-18:0, 2-18:1) + phosphatidylethanolamine (1-16:1, 2-16:1) <-> triglyceride (1-18:0, 2-18:1, 3-16:1) + 1-acylglycerophosphoethanolamine (16:1) | endoplasmic reticulum membrane | 2.3.1.158 | Hanpo2_86309 | 22345606
PE (1-18:0, 2-16:1) diacylglycerol (1-18:0, 2-18:1) acyltransferase, ER membrane | diglyceride (1-18:0, 2-18:1) + phosphatidylethanolamine (1-18:0, 2-16:1) <-> triglyceride (1-18:0, 2-18:1, 3-16:1) + 1-acylglycerophosphoethanolamine (18:0) | endoplasmic reticulum membrane | 2.3.1.158 | Hanpo2_86309 | 22345606
PE (1-18:1, 2-16:1) diacylglycerol (1-18:0, 2-18:1) acyltransferase, ER membrane | diglyceride (1-18:0, 2-18:1) + phosphatidylethanolamine (1-18:1, 2-16:1) <-> triglyceride (1-18:0, 2-18:1, 3-16:1) + 1-acylglycerophosphoethanolamine (18:1) | endoplasmic reticulum membrane | 2.3.1.158 | Hanpo2_86309 | 22345606
PC (1-16:0, 2-16:1) diacylglycerol (1-18:0, 2-18:1) acyltransferase, ER membrane | diglyceride (1-18:0, 2-18:1) + phosphatidylcholine (1-16:0, 2-16:1) <-> triglyceride (1-18:0, 2-18:1, 3-16:1) + 1-acylglycerophosphocholine (16:0) | endoplasmic reticulum membrane | 2.3.1.158 | Hanpo2_86309 | 22345606
PC (1-16:1, 2-16:1) diacylglycerol (1-18:0, 2-18:1) acyltransferase, ER membrane | diglyceride (1-18:0, 2-18:1) + phosphatidylcholine (1-16:1, 2-16:1) <-> triglyceride (1-18:0, 2-18:1, 3-16:1) + 1-acylglycerophosphocholine (16:1) | endoplasmic reticulum membrane | 2.3.1.158 | Hanpo2_86309 | 22345606
PC (1-18:1, 2-16:1) diacylglycerol (1-18:0, 2-18:1) acyltransferase, ER membrane | diglyceride (1-18:0, 2-18:1) + phosphatidylcholine (1-18:1, 2-16:1) <-> triglyceride (1-18:0, 2-18:1, 3-16:1) + 1-acylglycerophosphocholine (18:1) | endoplasmic reticulum membrane | 2.3.1.158 | Hanpo2_86309 | 22345606
PC (1-18:1, 2-18:1) diacylglycerol (1-18:0, 2-18:1) acyltransferase, ER membrane | diglyceride (1-18:0, 2-18:1) + phosphatidylcholine (1-18:1, 2-18:1) <-> triglyceride (1-18:0, 2-18:1, 3-18:1) + 1-acylglycerophosphocholine (18:1) | endoplasmic reticulum membrane | 2.3.1.158 | Hanpo2_86309 | 22345606
PE (1-16:0, 2-18:1) diacylglycerol (1-18:0, 2-18:1) acyltransferase, ER membrane | diglyceride (1-18:0, 2-18:1) + phosphatidylethanolamine (1-16:0, 2-18:1) <-> triglyceride (1-18:0, 2-18:1, 3-18:1) + 1-acylglycerophosphoethanolamine (16:0) | endoplasmic reticulum membrane | 2.3.1.158 | Hanpo2_86309 | 22345606
PE (1-16:1, 2-18:1) diacylglycerol (1-18:0, 2-18:1) acyltransferase, ER membrane | diglyceride (1-18:0, 2-18:1) + phosphatidylethanolamine (1-16:1, 2-18:1) <-> triglyceride (1-18:0, 2-18:1, 3-18:1) + 1-acylglycerophosphoethanolamine (16:1) | endoplasmic reticulum membrane | 2.3.1.158 | Hanpo2_86309 | 22345606
PE (1-18:0, 2-18:1) diacylglycerol (1-18:0, 2-18:1) acyltransferase, ER membrane | diglyceride (1-18:0, 2-18:1) + phosphatidylethanolamine (1-18:0, 2-18:1) <-> triglyceride (1-18:0, 2-18:1, 3-18:1) + 1-acylglycerophosphoethanolamine (18:0) | endoplasmic reticulum membrane | 2.3.1.158 | Hanpo2_86309 | 22345606
PE (1-18:1, 2-18:1) diacylglycerol (1-18:0, 2-18:1) acyltransferase, ER membrane | diglyceride (1-18:0, 2-18:1) + phosphatidylethanolamine (1-18:1, 2-18:1) <-> triglyceride (1-18:0, 2-18:1, 3-18:1) + 1-acylglycerophosphoethanolamine (18:1) | endoplasmic reticulum membrane | 2.3.1.158 | Hanpo2_86309 | 22345606
PC (1-16:0, 2-18:1) diacylglycerol (1-18:0, 2-18:1) acyltransferase, ER membrane | diglyceride (1-18:0, 2-18:1) + phosphatidylcholine (1-16:0, 2-18:1) <-> triglyceride (1-18:0, 2-18:1, 3-18:1) + 1-acylglycerophosphocholine (16:0) | endoplasmic reticulum membrane | 2.3.1.158 | Hanpo2_86309 | 22345606
PC (1-16:1, 2-18:1) diacylglycerol (1-18:0, 2-18:1) acyltransferase, ER membrane | diglyceride (1-18:0, 2-18:1) + phosphatidylcholine (1-16:1, 2-18:1) <-> triglyceride (1-18:0, 2-18:1, 3-18:1) + 1-acylglycerophosphocholine (16:1) | endoplasmic reticulum membrane | 2.3.1.158 | Hanpo2_86309 | 22345606
PC (1-18:0, 2-18:1) diacylglycerol (1-18:0, 2-18:1) acyltransferase, ER membrane | diglyceride (1-18:0, 2-18:1) + phosphatidylcholine (1-18:0, 2-18:1) <-> triglyceride (1-18:0, 2-18:1, 3-18:1) + 1-acylglycerophosphocholine (18:0) | endoplasmic reticulum membrane | 2.3.1.158 | Hanpo2_86309 | 22345606
PC (1-18:0, 2-16:1) diacylglycerol (1-18:1, 2-18:1) acyltransferase, ER membrane | diglyceride (1-18:1, 2-18:1) + phosphatidylcholine (1-18:0, 2-16:1) <-> triglyceride (1-18:1, 2-18:1, 3-16:1) + 1-acylglycerophosphocholine (18:0) | endoplasmic reticulum membrane | 2.3.1.158 | Hanpo2_86309 | 22345606
PE (1-16:0, 2-16:1) diacylglycerol (1-18:1, 2-18:1) acyltransferase, ER membrane | diglyceride (1-18:1, 2-18:1) + phosphatidylethanolamine (1-16:0, 2-16:1) <-> triglyceride (1-18:1, 2-18:1, 3-16:1) + 1-acylglycerophosphoethanolamine (16:0) | endoplasmic reticulum membrane | 2.3.1.158 | Hanpo2_86309 | 22345606
PE (1-16:1, 2-16:1) diacylglycerol (1-18:1, 2-18:1) acyltransferase, ER membrane | diglyceride (1-18:1, 2-18:1) + phosphatidylethanolamine (1-16:1, 2-16:1) <-> triglyceride (1-18:1, 2-18:1, 3-16:1) + 1-acylglycerophosphoethanolamine (16:1) | endoplasmic reticulum membrane | 2.3.1.158 | Hanpo2_86309 | 22345606
PE (1-18:0, 2-16:1) diacylglycerol (1-18:1, 2-18:1) acyltransferase, ER membrane | diglyceride (1-18:1, 2-18:1) + phosphatidylethanolamine (1-18:0, 2-16:1) <-> triglyceride (1-18:1, 2-18:1, 3-16:1) + 1-acylglycerophosphoethanolamine (18:0) | endoplasmic reticulum membrane | 2.3.1.158 | Hanpo2_86309 | 22345606
PE (1-18:1, 2-16:1) diacylglycerol (1-18:1, 2-18:1) acyltransferase, ER membrane | diglyceride (1-18:1, 2-18:1) + phosphatidylethanolamine (1-18:1, 2-16:1) <-> triglyceride (1-18:1, 2-18:1, 3-16:1) + 1-acylglycerophosphoethanolamine (18:1) | endoplasmic reticulum membrane | 2.3.1.158 | Hanpo2_86309 | 22345606
PC (1-16:0, 2-16:1) diacylglycerol (1-18:1, 2-18:1) acyltransferase, ER membrane | diglyceride (1-18:1, 2-18:1) + phosphatidylcholine (1-16:0, 2-16:1) <-> triglyceride (1-18:1, 2-18:1, 3-16:1) + 1-acylglycerophosphocholine (16:0) | endoplasmic reticulum membrane | 2.3.1.158 | Hanpo2_86309 | 22345606
PC (1-16:1, 2-16:1) diacylglycerol (1-18:1, 2-18:1) acyltransferase, ER membrane | diglyceride (1-18:1, 2-18:1) + phosphatidylcholine (1-16:1, 2-16:1) <-> triglyceride (1-18:1, 2-18:1, 3-16:1) + 1-acylglycerophosphocholine (16:1) | endoplasmic reticulum membrane | 2.3.1.158 | Hanpo2_86309 | 22345606
PC (1-18:1, 2-16:1) diacylglycerol (1-18:1, 2-18:1) acyltransferase, ER membrane | diglyceride (1-18:1, 2-18:1) + phosphatidylcholine (1-18:1, 2-16:1) <-> triglyceride (1-18:1, 2-18:1, 3-16:1) + 1-acylglycerophosphocholine (18:1) | endoplasmic reticulum membrane | 2.3.1.158 | Hanpo2_86309 | 22345606
PC (1-18:1, 2-18:1) diacylglycerol (1-18:1, 2-18:1) acyltransferase, ER membrane | diglyceride (1-18:1, 2-18:1) + phosphatidylcholine (1-18:1, 2-18:1) <-> triglyceride (1-18:1, 2-18:1, 3-18:1) + 1-acylglycerophosphocholine (18:1) | endoplasmic reticulum membrane | 2.3.1.158 | Hanpo2_86309 | 22345606
PE (1-16:0, 2-18:1) diacylglycerol (1-18:1, 2-18:1) acyltransferase, ER membrane | diglyceride (1-18:1, 2-18:1) + phosphatidylethanolamine (1-16:0, 2-18:1) <-> triglyceride (1-18:1, 2-18:1, 3-18:1) + 1-acylglycerophosphoethanolamine (16:0) | endoplasmic reticulum membrane | 2.3.1.158 | Hanpo2_86309 | 22345606
PE (1-16:1, 2-18:1) diacylglycerol (1-18:1, 2-18:1) acyltransferase, ER membrane | diglyceride (1-18:1, 2-18:1) + phosphatidylethanolamine (1-16:1, 2-18:1) <-> triglyceride (1-18:1, 2-18:1, 3-18:1) + 1-acylglycerophosphoethanolamine (16:1) | endoplasmic reticulum membrane | 2.3.1.158 | Hanpo2_86309 | 22345606
PE (1-18:0, 2-18:1) diacylglycerol (1-18:1, 2-18:1) acyltransferase, ER membrane | diglyceride (1-18:1, 2-18:1) + phosphatidylethanolamine (1-18:0, 2-18:1) <-> triglyceride (1-18:1, 2-18:1, 3-18:1) + 1-acylglycerophosphoethanolamine (18:0) | endoplasmic reticulum membrane | 2.3.1.158 | Hanpo2_86309 | 22345606
PE (1-18:1, 2-18:1) diacylglycerol (1-18:1, 2-18:1) acyltransferase, ER membrane | diglyceride (1-18:1, 2-18:1) + phosphatidylethanolamine (1-18:1, 2-18:1) <-> triglyceride (1-18:1, 2-18:1, 3-18:1) + 1-acylglycerophosphoethanolamine (18:1) | endoplasmic reticulum membrane | 2.3.1.158 | Hanpo2_86309 | 22345606
PC (1-16:0, 2-18:1) diacylglycerol (1-18:1, 2-18:1) acyltransferase, ER membrane | diglyceride (1-18:1, 2-18:1) + phosphatidylcholine (1-16:0, 2-18:1) <-> triglyceride (1-18:1, 2-18:1, 3-18:1) + 1-acylglycerophosphocholine (16:0) | endoplasmic reticulum membrane | 2.3.1.158 | Hanpo2_86309 | 22345606
PC (1-16:1, 2-18:1) diacylglycerol (1-18:1, 2-18:1) acyltransferase, ER membrane | diglyceride (1-18:1, 2-18:1) + phosphatidylcholine (1-16:1, 2-18:1) <-> triglyceride (1-18:1, 2-18:1, 3-18:1) + 1-acylglycerophosphocholine (16:1) | endoplasmic reticulum membrane | 2.3.1.158 | Hanpo2_86309 | 22345606
PC (1-18:0, 2-18:1) diacylglycerol (1-18:1, 2-18:1) acyltransferase, ER membrane | diglyceride (1-18:1, 2-18:1) + phosphatidylcholine (1-18:0, 2-18:1) <-> triglyceride (1-18:1, 2-18:1, 3-18:1) + 1-acylglycerophosphocholine (18:0) | endoplasmic reticulum membrane | 2.3.1.158 | Hanpo2_86309 | 22345606
diacylglycerol acyltransferase (1-16:0, 2-16:1, 3-18:0), ER membrane | stearoyl-CoA + diglyceride (1-16:0, 2-16:1) -> CoA + triglyceride (1-16:0, 2-16:1, 3-18:0) | endoplasmic reticulum membrane | 2.3.1.20, 2.3.1.22, 2.3.1.26 | Hanpo2_16612 or Hanpo2_74573 | 22345606
diacylglycerol acyltransferase (1-16:0, 2-16:1, 3-18:1), ER membrane | oleoyl-CoA + diglyceride (1-16:0, 2-16:1) -> CoA + triglyceride (1-16:0, 2-16:1, 3-18:1) | endoplasmic reticulum membrane | 2.3.1.20, 2.3.1.22, 2.3.1.26 | Hanpo2_16612 or Hanpo2_74573 | 22345606
1-acyl-sn-glycerol-3-phosphate acyltransferase (1-16:0, 2-18:1), ER membrane | oleoyl-CoA + 1-acyl-sn-glycerol 3-phosphate (16:0) -> CoA + phosphatidate (1-16:0, 2-18:1) | endoplasmic reticulum membrane | 2.3.1.23, 2.3.1.51 | Hanpo2_15775 or Hanpo2_16181 | 22345606
PA phosphatase (1-16:0, 2-18:1), ER membrane | H2O + phosphatidate (1-16:0, 2-18:1) -> phosphate + diglyceride (1-16:0, 2-18:1) | endoplasmic reticulum membrane | 3.1.3.4 | Hanpo2_90368 | 22345606
diacylglycerol acyltransferase (1-16:0, 2-18:1, 3-16:0), ER membrane | palmitoyl-CoA + diglyceride (1-16:0, 2-18:1) -> CoA + triglyceride (1-16:0, 2-18:1, 3-16:0) | endoplasmic reticulum membrane | 2.3.1.20, 2.3.1.22, 2.3.1.26 | Hanpo2_16612 or Hanpo2_74573 | 22345606
diacylglycerol acyltransferase (1-16:0, 2-18:1, 3-16:1), ER membrane | palmitoleoyl-CoA(4-) + diglyceride (1-16:0, 2-18:1) -> CoA + triglyceride (1-16:0, 2-18:1, 3-16:1) | endoplasmic reticulum membrane | 2.3.1.20, 2.3.1.22, 2.3.1.26 | Hanpo2_16612 or Hanpo2_74573 | 22345606
diacylglycerol acyltransferase (1-16:0, 2-18:1, 3-18:0), ER membrane | stearoyl-CoA + diglyceride (1-16:0, 2-18:1) -> CoA + triglyceride (1-16:0, 2-18:1, 3-18:0) | endoplasmic reticulum membrane | 2.3.1.20, 2.3.1.22, 2.3.1.26 | Hanpo2_16612 or Hanpo2_74573 | 22345606
diacylglycerol acyltransferase (1-16:0, 2-18:1, 3-18:1), ER membrane | oleoyl-CoA + diglyceride (1-16:0, 2-18:1) -> CoA + triglyceride (1-16:0, 2-18:1, 3-18:1) | endoplasmic reticulum membrane | 2.3.1.20, 2.3.1.22, 2.3.1.26 | Hanpo2_16612 or Hanpo2_74573 | 22345606
glycerol-3-phosphate acyltransferase (16:1), ER membrane | palmitoleoyl-CoA(4-) + glycerol 3-phosphate -> CoA + 1-acyl-sn-glycerol 3-phosphate (16:1) | endoplasmic reticulum membrane | 2.3.1.15, 2.3.1.42 | Hanpo2_15991 or Hanpo2_16530 | 22345606
1-acyl-sn-glycerol-3-phosphate acyltransferase (1-16:1, 2-16:1), ER membrane | palmitoleoyl-CoA(4-) + 1-acyl-sn-glycerol 3-phosphate (16:1) -> CoA + phosphatidate (1-16:1, 2-16:1) | endoplasmic reticulum membrane | 2.3.1.23, 2.3.1.51 | Hanpo2_16181 | 22345606
PA phosphatase (1-16:1, 2-16:1), ER membrane | H2O + phosphatidate (1-16:1, 2-16:1) -> phosphate + diglyceride (1-16:1, 2-16:1) | endoplasmic reticulum membrane | 3.1.3.4 | Hanpo2_90368 | 22345606
diacylglycerol acyltransferase (1-16:1, 2-16:1, 3-16:0), ER membrane | palmitoyl-CoA + diglyceride (1-16:1, 2-16:1) -> CoA + triglyceride (1-16:1, 2-16:1, 3-16:0) | endoplasmic reticulum membrane | 2.3.1.20, 2.3.1.22, 2.3.1.26 | Hanpo2_16612 or Hanpo2_74573 | 22345606
diacylglycerol acyltransferase (1-16:1, 2-16:1, 3-16:1), ER membrane | palmitoleoyl-CoA(4-) + diglyceride (1-16:1, 2-16:1) -> CoA + triglyceride (1-16:1, 2-16:1, 3-16:1) | endoplasmic reticulum membrane | 2.3.1.20, 2.3.1.22, 2.3.1.26 | Hanpo2_16612 or Hanpo2_74573 | 22345606
diacylglycerol acyltransferase (1-16:1, 2-16:1, 3-18:0), ER membrane | stearoyl-CoA + diglyceride (1-16:1, 2-16:1) -> CoA + triglyceride (1-16:1, 2-16:1, 3-18:0) | endoplasmic reticulum membrane | 2.3.1.20, 2.3.1.22, 2.3.1.26 | Hanpo2_16612 or Hanpo2_74573 | 22345606
diacylglycerol acyltransferase (1-16:1, 2-16:1, 3-18:1), ER membrane | oleoyl-CoA + diglyceride (1-16:1, 2-16:1) -> CoA + triglyceride (1-16:1, 2-16:1, 3-18:1) | endoplasmic reticulum membrane | 2.3.1.20, 2.3.1.22, 2.3.1.26 | Hanpo2_16612 or Hanpo2_74573 | 22345606
1-acyl-sn-glycerol-3-phosphate acyltransferase (1-16:1, 2-18:1), ER membrane | oleoyl-CoA + 1-acyl-sn-glycerol 3-phosphate (16:1) -> CoA + phosphatidate (1-16:1, 2-18:1) | endoplasmic reticulum membrane | 2.3.1.23, 2.3.1.51 | Hanpo2_15775 or Hanpo2_16181 | 22345606
PA phosphatase (1-16:1, 2-18:1), ER membrane | H2O + phosphatidate (1-16:1, 2-18:1) -> phosphate + diglyceride (1-16:1, 2-18:1) | endoplasmic reticulum membrane | 3.1.3.4 | Hanpo2_90368 | 22345606
diacylglycerol acyltransferase (1-16:1, 2-18:1, 3-16:0), ER membrane | palmitoyl-CoA + diglyceride (1-16:1, 2-18:1) -> CoA + triglyceride (1-16:1, 2-18:1, 3-16:0) | endoplasmic reticulum membrane | 2.3.1.20, 2.3.1.22, 2.3.1.26 | Hanpo2_16612 or Hanpo2_74573 | 22345606
diacylglycerol acyltransferase (1-16:1, 2-18:1, 3-16:1), ER membrane | palmitoleoyl-CoA(4-) + diglyceride (1-16:1, 2-18:1) -> CoA + triglyceride (1-16:1, 2-18:1, 3-16:1) | endoplasmic reticulum membrane | 2.3.1.20, 2.3.1.22, 2.3.1.26 | Hanpo2_16612 or Hanpo2_74573 | 22345606
diacylglycerol acyltransferase (1-16:1, 2-18:1, 3-18:0), ER membrane | stearoyl-CoA + diglyceride (1-16:1, 2-18:1) -> CoA + triglyceride (1-16:1, 2-18:1, 3-18:0) | endoplasmic reticulum membrane | 2.3.1.20, 2.3.1.22, 2.3.1.26 | Hanpo2_16612 or Hanpo2_74573 | 22345606
diacylglycerol acyltransferase (1-16:1, 2-18:1, 3-18:1), ER membrane | oleoyl-CoA + diglyceride (1-16:1, 2-18:1) -> CoA + triglyceride (1-16:1, 2-18:1, 3-18:1) | endoplasmic reticulum membrane | 2.3.1.20, 2.3.1.22, 2.3.1.26 | Hanpo2_16612 or Hanpo2_74573 | 22345606
glycerol-3-phosphate acyltransferase (18:0), ER membrane | stearoyl-CoA + glycerol 3-phosphate -> CoA + 1-acyl-sn-glycerol 3-phosphate (18:0) | endoplasmic reticulum membrane | 2.3.1.15, 2.3.1.42 | Hanpo2_15991 or Hanpo2_16530 | 22345606
1-acyl-sn-glycerol-3-phosphate acyltransferase (1-18:0, 2-16:1), ER membrane | palmitoleoyl-CoA(4-) + 1-acyl-sn-glycerol 3-phosphate (18:0) -> CoA + phosphatidate (1-18:0, 2-16:1) | endoplasmic reticulum membrane | 2.3.1.23, 2.3.1.51 | Hanpo2_16181 | 22345606
PA phosphatase (1-18:0, 2-16:1), ER membrane | H2O + phosphatidate (1-18:0, 2-16:1) -> phosphate + diglyceride (1-18:0, 2-16:1) | endoplasmic reticulum membrane | 3.1.3.4 | Hanpo2_90368 | 22345606
diacylglycerol acyltransferase (1-18:0, 2-16:1, 3-16:0), ER membrane | palmitoyl-CoA + diglyceride (1-18:0, 2-16:1) -> CoA + triglyceride (1-18:0, 2-16:1, 3-16:0) | endoplasmic reticulum membrane | 2.3.1.20, 2.3.1.22, 2.3.1.26 | Hanpo2_16612 or Hanpo2_74573 | 22345606
diacylglycerol acyltransferase (1-18:0, 2-16:1, 3-16:1), ER membrane | palmitoleoyl-CoA(4-) + diglyceride (1-18:0, 2-16:1) -> CoA + triglyceride (1-18:0, 2-16:1, 3-16:1) | endoplasmic reticulum membrane | 2.3.1.20, 2.3.1.22, 2.3.1.26 | Hanpo2_16612 or Hanpo2_74573 | 22345606
diacylglycerol acyltransferase (1-18:0, 2-16:1, 3-18:0), ER membrane | stearoyl-CoA + diglyceride (1-18:0, 2-16:1) -> CoA + triglyceride (1-18:0, 2-16:1, 3-18:0) | endoplasmic reticulum membrane | 2.3.1.20, 2.3.1.22, 2.3.1.26 | Hanpo2_16612 or Hanpo2_74573 | 22345606
diacylglycerol acyltransferase (1-18:0, 2-16:1, 3-18:1), ER membrane | oleoyl-CoA + diglyceride (1-18:0, 2-16:1) -> CoA + triglyceride (1-18:0, 2-16:1, 3-18:1) | endoplasmic reticulum membrane | 2.3.1.20, 2.3.1.22, 2.3.1.26 | Hanpo2_16612 or Hanpo2_74573 | 22345606
1-acyl-sn-glycerol-3-phosphate acyltransferase (1-18:0, 2-18:1), ER membrane | oleoyl-CoA + 1-acyl-sn-glycerol 3-phosphate (18:0) -> CoA + phosphatidate (1-18:0, 2-18:1) | endoplasmic reticulum membrane | 2.3.1.23, 2.3.1.51 | Hanpo2_15775 or Hanpo2_16181 | 22345606
PA phosphatase (1-18:0, 2-18:1), ER membrane | H2O + phosphatidate (1-18:0, 2-18:1) -> phosphate + diglyceride (1-18:0, 2-18:1) | endoplasmic reticulum membrane | 3.1.3.4 | Hanpo2_90368 | 22345606
diacylglycerol acyltransferase (1-18:0, 2-18:1, 3-16:0), ER membrane | palmitoyl-CoA + diglyceride (1-18:0, 2-18:1) -> CoA + triglyceride (1-18:0, 2-18:1, 3-16:0) | endoplasmic reticulum membrane | 2.3.1.20, 2.3.1.22, 2.3.1.26 | Hanpo2_16612 or Hanpo2_74573 | 22345606
diacylglycerol acyltransferase (1-18:0, 2-18:1, 3-16:1), ER membrane | palmitoleoyl-CoA(4-) + diglyceride (1-18:0, 2-18:1) -> CoA + triglyceride (1-18:0, 2-18:1, 3-16:1) | endoplasmic reticulum membrane | 2.3.1.20, 2.3.1.22, 2.3.1.26 | Hanpo2_16612 or Hanpo2_74573 | 22345606
diacylglycerol acyltransferase (1-18:0, 2-18:1, 3-18:0), ER membrane | stearoyl-CoA + diglyceride (1-18:0, 2-18:1) -> CoA + triglyceride (1-18:0, 2-18:1, 3-18:0) | endoplasmic reticulum membrane | 2.3.1.20, 2.3.1.22, 2.3.1.26 | Hanpo2_16612 or Hanpo2_74573 | 22345606
diacylglycerol acyltransferase (1-18:0, 2-18:1, 3-18:1), ER membrane | oleoyl-CoA + diglyceride (1-18:0, 2-18:1) -> CoA + triglyceride (1-18:0, 2-18:1, 3-18:1) | endoplasmic reticulum membrane | 2.3.1.20, 2.3.1.22, 2.3.1.26 | Hanpo2_16612 or Hanpo2_74573 | 22345606
glycerol-3-phosphate acyltransferase (18:1), ER membrane | oleoyl-CoA + glycerol 3-phosphate -> CoA + 1-acyl-sn-glycerol 3-phosphate (18:1) | endoplasmic reticulum membrane | 2.3.1.15, 2.3.1.42 | Hanpo2_15991 or Hanpo2_16530 | 22345606
1-acyl-sn-glycerol-3-phosphate acyltransferase (1-18:1, 2-16:1), ER membrane | palmitoleoyl-CoA(4-) + 1-acyl-sn-glycerol 3-phosphate (18:1) -> CoA + phosphatidate (1-18:1, 2-16:1) | endoplasmic reticulum membrane | 2.3.1.23, 2.3.1.51 | Hanpo2_16181 | 22345606
PA phosphatase (1-18:1, 2-16:1), ER membrane | H2O + phosphatidate (1-18:1, 2-16:1) -> phosphate + diglyceride (1-18:1, 2-16:1) | endoplasmic reticulum membrane | 3.1.3.4 | Hanpo2_90368 | 22345606
diacylglycerol acyltransferase (1-18:1, 2-16:1, 3-16:0), ER membrane | palmitoyl-CoA + diglyceride (1-18:1, 2-16:1) -> CoA + triglyceride (1-18:1, 2-16:1, 3-16:0) | endoplasmic reticulum membrane | 2.3.1.20, 2.3.1.22, 2.3.1.26 | Hanpo2_16612 or Hanpo2_74573 | 22345606
diacylglycerol acyltransferase (1-18:1, 2-16:1, 3-16:1), ER membrane | palmitoleoyl-CoA(4-) + diglyceride (1-18:1, 2-16:1) -> CoA + triglyceride (1-18:1, 2-16:1, 3-16:1) | endoplasmic reticulum membrane | 2.3.1.20, 2.3.1.22, 2.3.1.26 | Hanpo2_16612 or Hanpo2_74573 | 22345606
diacylglycerol acyltransferase (1-18:1, 2-16:1, 3-18:0), ER membrane | stearoyl-CoA + diglyceride (1-18:1, 2-16:1) -> CoA + triglyceride (1-18:1, 2-16:1, 3-18:0) | endoplasmic reticulum membrane | 2.3.1.20, 2.3.1.22, 2.3.1.26 | Hanpo2_16612 or Hanpo2_74573 | 22345606
diacylglycerol acyltransferase (1-18:1, 2-16:1, 3-18:1), ER membrane | oleoyl-CoA + diglyceride (1-18:1, 2-16:1) -> CoA + triglyceride (1-18:1, 2-16:1, 3-18:1) | endoplasmic reticulum membrane | 2.3.1.20, 2.3.1.22, 2.3.1.26 | Hanpo2_16612 or Hanpo2_74573 | 22345606
1-acyl-sn-glycerol-3-phosphate acyltransferase (1-18:1, 2-18:1), ER membrane | oleoyl-CoA + 1-acyl-sn-glycerol 3-phosphate (18:1) -> CoA + phosphatidate (1-18:1, 2-18:1) | endoplasmic reticulum membrane | 2.3.1.23, 2.3.1.51 | Hanpo2_15775 or Hanpo2_16181 | 22345606
PA phosphatase (1-18:1, 2-18:1), ER membrane | H2O + phosphatidate (1-18:1, 2-18:1) -> phosphate + diglyceride (1-18:1, 2-18:1) | endoplasmic reticulum membrane | 3.1.3.4 | Hanpo2_90368 | 22345606
diacylglycerol acyltransferase (1-18:1, 2-18:1, 3-16:0), ER membrane | palmitoyl-CoA + diglyceride (1-18:1, 2-18:1) -> CoA + triglyceride (1-18:1, 2-18:1, 3-16:0) | endoplasmic reticulum membrane | 2.3.1.20, 2.3.1.22, 2.3.1.26 | Hanpo2_16612 or Hanpo2_74573 | 22345606
diacylglycerol acyltransferase (1-18:1, 2-18:1, 3-16:1), ER membrane | palmitoleoyl-CoA(4-) + diglyceride (1-18:1, 2-18:1) -> CoA + triglyceride (1-18:1, 2-18:1, 3-16:1) | endoplasmic reticulum membrane | 2.3.1.20, 2.3.1.22, 2.3.1.26 | Hanpo2_16612 or Hanpo2_74573 | 22345606
diacylglycerol acyltransferase (1-18:1, 2-18:1, 3-18:0), ER membrane | stearoyl-CoA + diglyceride (1-18:1, 2-18:1) -> CoA + triglyceride (1-18:1, 2-18:1, 3-18:0) | endoplasmic reticulum membrane | 2.3.1.20, 2.3.1.22, 2.3.1.26 | Hanpo2_16612 or Hanpo2_74573 | 22345606
diacylglycerol acyltransferase (1-18:1, 2-18:1, 3-18:1), ER membrane | oleoyl-CoA + diglyceride (1-18:1, 2-18:1) -> CoA + triglyceride (1-18:1, 2-18:1, 3-18:1) | endoplasmic reticulum membrane | 2.3.1.20, 2.3.1.22, 2.3.1.26 | Hanpo2_16612 or Hanpo2_74573 | 22345606
dihydroxyacetone phosphate acyltransferase (16:0), ER membrane | palmitoyl-CoA + dihydroxyacetone phosphate -> CoA + acylglycerone phosphate (16:0) | endoplasmic reticulum membrane | 2.3.1.15, 2.3.1.42 | Hanpo2_15991 or Hanpo2_16530 | 22345606
dihydroxyacetone phosphate acyltransferase (16:1), ER membrane | palmitoleoyl-CoA(4-) + dihydroxyacetone phosphate -> CoA + acylglycerone phosphate (16:1) | endoplasmic reticulum membrane | 2.3.1.15, 2.3.1.42 | Hanpo2_15991 or Hanpo2_16530 | 22345606
dihydroxyacetone phosphate acyltransferase (18:0), ER membrane | stearoyl-CoA + dihydroxyacetone phosphate -> CoA + acylglycerone phosphate (18:0) | endoplasmic reticulum membrane | 2.3.1.15, 2.3.1.42 | Hanpo2_15991 or Hanpo2_16530 | 22345606
dihydroxyacetone phosphate acyltransferase (18:1), ER membrane | oleoyl-CoA + dihydroxyacetone phosphate -> CoA + acylglycerone phosphate (18:1) | endoplasmic reticulum membrane | 2.3.1.15, 2.3.1.42 | Hanpo2_15991 or Hanpo2_16530 | 22345606
glycerol-3-phosphate acyltransferase (16:0), lipid particle | glycerol 3-phosphate + palmitoyl-CoA -> CoA + 1-acyl-sn-glycerol 3-phosphate (16:0) | lipid particle | 2.3.1.15, 2.3.1.42 | Hanpo2_15991 or Hanpo2_16530 | 22345606
1-acyl-sn-glycerol-3-phosphate acyltransferase (1-16:0, 2-18:1), lipid particle | oleoyl-CoA + 1-acyl-sn-glycerol 3-phosphate (16:0) -> CoA + phosphatidate (1-16:0, 2-18:1) | lipid particle | 2.3.1.51, 3.1.1.3 | Hanpo2_15775 or Hanpo2_16477 | 22345606
glycerol-3-phosphate acyltransferase (16:1), lipid particle | glycerol 3-phosphate + palmitoleoyl-CoA(4-) -> CoA + 1-acyl-sn-glycerol 3-phosphate (16:1) | lipid particle | 2.3.1.15, 2.3.1.42 | Hanpo2_15991 or Hanpo2_16530 | 22345606